A KEGG organism pathway
Organism: Shewanella marisflavi (Prokaryotes > Bacteria > other Gammaproteobacteria > Shewanella)
Genes are placed on KEGG's reference pathway by orthology. The organism may not use every step.

Reaction sequence 1
1) Phosphatidate => CDP-diacylglycerol. CTP + Phosphatidate <=> Diphosphate + CDP-diacylglycerol (R01799, EC 2.7.7.41). Catalysed by phosphatidate cytidylyltransferase: CFF01_06165.
2) CDP-diacylglycerol => Phosphatidylserine. CDP-diacylglycerol + L-Serine <=> CMP + Phosphatidylserine (R01800, EC 2.7.8.8). Catalysed by CDP-diacylglycerol---serine O-phosphatidyltransferase: pssA (CFF01_09510); CDP-diacylglycerol---serine O-phosphatidyltransferase: pssA (CFF01_04555).
3) Phosphatidylserine => Phosphatidylethanolamine. Phosphatidylserine <=> Phosphatidylethanolamine + CO2 (R02055, EC 4.1.1.65). Catalysed by phosphatidylserine decarboxylase: psd (CFF01_02670).

Further reactions
* 1,2-Diacyl-sn-glycerol => Phosphatidate. ATP + 1,2-Diacyl-sn-glycerol <=> ADP + Phosphatidate (R02240, EC 2.7.1.107). Catalysed by diacylglycerol kinase (ATP): CFF01_11415.
* Phosphatidylcholine => 1-Acyl-sn-glycero-3-phosphocholine. Phosphatidylcholine + H2O <=> 1-Acyl-sn-glycero-3-phosphocholine + Fatty acid (R01315, EC 3.1.1.4). Catalysed by phospholipase A1/A2: CFF01_03230.
* Phosphatidylcholine => 2-Acyl-sn-glycero-3-phosphocholine. Phosphatidylcholine + H2O <=> 2-Acyl-sn-glycero-3-phosphocholine + Fatty acid (R01316, EC 3.1.1.32). Catalysed by phospholipase A1/A2: CFF01_03230.
* sn-Glycero-3-phosphocholine => sn-Glycerol 3-phosphate + Choline. sn-Glycero-3-phosphocholine + H2O <=> Choline + sn-Glycerol 3-phosphate (R01030, EC 3.1.4.46). Catalysed by glycerophosphoryl diester phosphodiesterase: CFF01_02655, CFF01_04190.
* sn-Glycerol 3-phosphate <=> Glycerone phosphate. sn-Glycerol 3-phosphate + NAD+ <=> Glycerone phosphate + NADH + H+ (R00842, EC 1.1.1.94). Catalysed by glycerol-3-phosphate dehydrogenase (NAD(P)+): CFF01_18790.
* 1-Acyl-sn-glycerol 3-phosphate => Phosphatidate. Phosphatidate + CoA <=> 1-Acyl-sn-glycerol 3-phosphate + Acyl-CoA (R02241, EC 2.3.1.51). Catalysed by 1-acyl-sn-glycerol-3-phosphate acyltransferase: CFF01_02190.
* sn-Glycerol 3-phosphate <=> Glycerone phosphate. sn-Glycerol 3-phosphate + NADP+ <=> Glycerone phosphate + NADPH + H+ (R00844, EC 1.1.1.94). Catalysed by glycerol-3-phosphate dehydrogenase (NAD(P)+): CFF01_18790.
* sn-Glycerol 3-phosphate <=> Glycerone phosphate. sn-Glycerol 3-phosphate + FAD <=> Glycerone phosphate + FADH2 (R00848, EC 1.1.5.3). Catalysed by glycerol-3-phosphate dehydrogenase: CFF01_15505.
* sn-Glycerol 3-phosphate => 1-Acyl-sn-glycerol 3-phosphate. sn-Glycerol 3-phosphate + Acyl-CoA <=> 1-Acyl-sn-glycerol 3-phosphate + CoA (R00851, EC 2.3.1.15). Catalysed by glycerol-3-phosphate O-acyltransferase: CFF01_17360.
* sn-Glycerol 3-phosphate => CDP-glycerol. CTP + sn-Glycerol 3-phosphate <=> Diphosphate + CDP-glycerol (R00856, EC 2.7.7.39). Catalysed by glycerol-3-phosphate cytidylyltransferase: CFF01_18300.
* sn-Glycerol 3-phosphate => 1-Acyl-sn-glycerol 3-phosphate. Acyl phosphate + sn-Glycerol 3-phosphate <=> 1-Acyl-sn-glycerol 3-phosphate + Orthophosphate (R12241, EC 2.3.1.275). Catalysed by acyl phosphate:glycerol-3-phosphate acyltransferase: CFF01_14405.
* Phosphatidylserine => 2-Acyl-sn-glycero-3-phosphoserine. Phosphatidylserine + H2O <=> 2-Acyl-sn-glycero-3-phosphoserine + Fatty acid (R04034, EC 3.1.1.32). Catalysed by phospholipase A1/A2: CFF01_03230.
* Phosphatidylethanolamine => 1-Acyl-sn-glycero-3-phosphoethanolamine. Phosphatidylethanolamine + H2O <=> 1-Acyl-sn-glycero-3-phosphoethanolamine + Fatty acid (R02053, EC 3.1.1.4). Catalysed by phospholipase A1/A2: CFF01_03230.
* sn-Glycero-3-phosphoethanolamine => Ethanolamine + sn-Glycerol 3-phosphate. sn-Glycero-3-phosphoethanolamine + H2O <=> Ethanolamine + sn-Glycerol 3-phosphate (R01470, EC 3.1.4.46). Catalysed by glycerophosphoryl diester phosphodiesterase: CFF01_02655, CFF01_04190.
* Phosphatidylethanolamine => 2-Acyl-sn-glycero-3-phosphoethanolamine. Phosphatidylethanolamine + H2O <=> 2-Acyl-sn-glycero-3-phosphoethanolamine + Fatty acid (R02054, EC 3.1.1.32). Catalysed by phospholipase A1/A2: CFF01_03230.
* CDP-diacylglycerol => Phosphatidylglycerophosphate. CDP-diacylglycerol + sn-Glycerol 3-phosphate <=> CMP + Phosphatidylglycerophosphate (R01801, EC 2.7.8.5). Catalysed by CDP-diacylglycerol---glycerol-3-phosphate 3-phosphatidyltransferase: pgsA (CFF01_10245).
* Phosphatidylglycerophosphate => Phosphatidylglycerol. Phosphatidylglycerophosphate + H2O <=> Phosphatidylglycerol + Orthophosphate (R02029, EC 3.1.3.27). Catalysed by phosphatidylglycerophosphatase A: CFF01_13430; phosphatidylglycerophosphatase B: CFF01_01465.
* Phosphatidylglycerol => Cardiolipin. 2 Phosphatidylglycerol <=> Cardiolipin + Glycerol (R07390, EC 2.7.8.-). Catalysed by cardiolipin synthase A/B: cls (CFF01_09675).
* Phosphatidylglycerol => Cardiolipin. Phosphatidylglycerol + Phosphatidylethanolamine <=> Cardiolipin + Ethanolamine (R11062, EC 2.7.8.-). Catalysed by cardiolipin synthase C: CFF01_12090, CFF01_17510.

Other genes on the map
* CFF01_18445: alpha/beta hydrolase [K01048; EC 3.1.1.5]

This pathway is Glycerophospholipid metabolism - Shewanella marisflavi.
KEGG pathway smav00564
Class: Metabolism > Lipid metabolism

Modules complete in this genome
* Phosphatidylethanolamine (PE) biosynthesis, PA => PS => PE (M00093)
